Regulon: 30174.t000187 targets
Species: Ricinus communis
Database: PlantRegMap
Method: promoter scan with the factor's binding motif, no further support

Genes with the motif in their promoter (928):
39736.t000001, 54388.t000001, 30388.t000002, 27758.t000002, 33463.t000001, 47995.t000001, 29354.t000002, 31331.t000002, 30463.t000001, 31026.t000002, 27517.t000001, 34595.t000002, 54757.t000002, 28650.t000008, 29586.t000031, 31118.t000001, 30597.t000001, 30138.t000126, 30226.t000006, 30256.t000002, 48817.t000002, 35429.t000001, 32531.t000002, 28422.t000004, 54100.t000002,
55721.t000001, 29736.t000065, 32780.t000001, 27835.t000002, 59362.t000002, 27777.t000013, 32094.t000001, 33429.t000003, 46556.t000001, 30076.t000081, 36406.t000001, 52698.t000001, 54921.t000001, 44241.t000001, 33627.t000001, 31179.t000001, 29693.t000037, 36118.t000001, 55098.t000001, 48478.t000001, 45655.t000002, 32622.t000001, 56178.t000001, 27914.t000008, 34930.t000002,
30131.t000073, 29693.t000130, 30005.t000009, 47375.t000001, 27964.t000017, 39284.t000001, 41870.t000001, 41901.t000001, 27880.t000006, 29772.t000005, 30225.t000015, 29957.t000047, 58479.t000001, 31784.t000001, 28224.t000001, 29983.t000117, 59848.t000001, 44852.t000002, 33535.t000002, 34620.t000001, 32343.t000001, 29709.t000057, 57238.t000002, 29805.t000010, 32244.t000002,
30226.t000078, 45277.t000001, 33543.t000001, 52469.t000001, 29056.t000002, 33707.t000001, 27674.t000002, 29993.t000006, 32294.t000001, 58520.t000001, 30147.t000155, 28373.t000004, 34172.t000003, 30009.t000008, 28119.t000001, 50873.t000002, 27502.t000005, 38390.t000001, 29726.t000210, 29923.t000025, 39941.t000001, 27921.t000001, 31293.t000002, 32823.t000002, 52611.t000002,
29680.t000072, 30204.t000070, 29825.t000013, 32353.t000003, 30962.t000001, 29598.t000027, 27530.t000006, 30444.t000002, 29126.t000002, 33453.t000001, 28466.t000002, 44011.t000002, 35396.t000002, 30170.t000202, 33309.t000002, 36462.t000001, 29739.t000105, 59806.t000001, 56851.t000001, 29977.t000004, 46758.t000001, 34650.t000001, 32463.t000002, 34009.t000003, 31618.t000003,
33353.t000001, 29601.t000006, 45030.t000002, 32082.t000001, 43540.t000002, 27579.t000003, 51886.t000001, 30145.t000002, 57784.t000001, 30147.t000714, 29682.t000007, 44001.t000002, 36989.t000001, 41420.t000001, 29660.t000004, 33328.t000001, 48204.t000001, 29733.t000013, 31127.t000002, 29736.t000101, 31936.t000001, 31188.t000001, 29844.t000088, 57796.t000001, 58671.t000002,
29842.t000002, 30171.t000009, 27689.t000003, 55879.t000002, 31422.t000003, 30078.t000030, 31508.t000002, 32382.t000001, 39703.t000001, 30138.t000079, 31077.t000002, 35543.t000001, 30205.t000006, 28043.t000002, 30174.t000244, 43183.t000001, 47099.t000002, 29983.t000035, 35396.t000001, 35870.t000001, 29363.t000003, 33956.t000001, 30685.t000002, 31726.t000001, 30359.t000002,
31560.t000001, 30506.t000001, 35174.t000002, 56853.t000002, 31964.t000001, 29976.t000022, 38705.t000003, 29138.t000002, 56853.t000001, 28815.t000003, 55223.t000002, 32769.t000001, 29728.t000041, 27471.t000003, 58465.t000001, 30725.t000001, 54885.t000001, 32769.t000002, 29100.t000005, 41255.t000001, 27409.t000002, 29661.t000036, 32382.t000004, 30128.t000269, 27645.t000001,
28964.t000003, 30190.t000571, 30073.t000068, 30131.t000096, 29232.t000002, 31208.t000001, 30183.t000021, 30561.t000002, 29912.t000040, 29729.t000106, 34979.t000001, 32094.t000002, 43447.t000002, 29815.t000009, 32742.t000002, 30128.t000018, 44773.t000001, 30564.t000001, 30174.t000121, 30072.t000044, 33377.t000001, 34418.t000002, 27924.t000001, 29591.t000002, 35492.t000001,
47724.t000002, 31082.t000002, 36520.t000001, 35293.t000001, 28751.t000001, 32424.t000001, 31435.t000001, 31141.t000001, 35923.t000001, 35782.t000001, 29060.t000003, 30994.t000001, 28920.t000003, 35870.t000002, 29908.t000113, 29346.t000004, 40586.t000001, 49169.t000001, 30076.t000215, 54100.t000001, 29844.t000110, 35045.t000001, 53289.t000001, 28777.t000001, 29949.t000006,
37864.t000001, 29811.t000003, 31632.t000002, 33960.t000003, 30563.t000001, 49355.t000002, 30332.t000003, 30205.t000021, 33036.t000001, 33496.t000002, 29993.t000017, 46608.t000002, 29912.t000221, 30265.t000002, 36831.t000001, 32252.t000001, 29104.t000001, 29582.t000013, 30392.t000002, 33645.t000001, 32871.t000001, 27923.t000003, 33414.t000001, 33535.t000001, 33029.t000001,
30246.t000001, 30108.t000007, 43780.t000002, 28226.t000004, 29726.t000108, 29333.t000010, 31187.t000003, 29739.t000131, 31562.t000002, 29738.t000034, 30174.t000086, 42533.t000001, 40979.t000001, 27475.t000001, 41090.t000001, 33221.t000001, 34985.t000002, 35473.t000001, 29736.t000005, 35386.t000001, 30147.t000111, 30773.t000001, 31867.t000001, 36650.t000002, 34719.t000001,
29264.t000001, 30201.t000005, 32159.t000002, 28334.t000003, 28961.t000001, 30607.t000002, 57411.t000002, 31531.t000001, 29912.t000099, 30026.t000080, 34473.t000001, 30068.t000009, 27530.t000003, 30689.t000001, 29738.t000044, 28455.t000016, 30074.t000074, 30076.t000079, 34178.t000001, 34605.t000002, 30261.t000001, 31745.t000002, 32354.t000001, 29751.t000047, 30155.t000010,
34763.t000001, 30142.t000025, 32999.t000002, 56525.t000002, 35174.t000001, 35920.t000001, 30170.t000678, 30847.t000001, 33111.t000001, 32898.t000001, 59259.t000001, 33507.t000001, 50720.t000002, 34388.t000001, 30024.t000032, 42000.t000002, 44001.t000001, 29666.t000035, 29929.t000285, 60098.t000001, 30147.t000628, 29912.t000123, 28629.t000020, 29986.t000068, 30726.t000003,
34425.t000001, 45808.t000002, 30936.t000003, 28967.t000001, 30316.t000001, 32759.t000001, 32465.t000001, 30147.t000263, 33134.t000001, 42337.t000001, 30190.t000297, 30005.t000027, 28767.t000001, 59266.t000001, 37768.t000001, 30073.t000123, 33549.t000002, 36002.t000002, 30420.t000002, 60395.t000002, 29299.t000001, 35512.t000001, 35746.t000002, 29096.t000001, 31565.t000001,
27823.t000003, 28422.t000003, 30131.t000151, 53615.t000001, 28281.t000017, 57442.t000001, 29940.t000002, 27444.t000003, 29780.t000028, 31236.t000001, 30078.t000005, 34869.t000001, 32027.t000002, 47717.t000001, 57574.t000003, 27567.t000004, 29250.t000004, 53815.t000001, 30500.t000002, 29822.t000076, 44295.t000002, 30076.t000001, 36246.t000001, 31379.t000001, 42682.t000001,
32892.t000002, 30170.t000286, 30075.t000018, 30114.t000004, 34357.t000002, 29993.t000022, 30355.t000002, 31171.t000001, 35212.t000002, 30359.t000001, 33671.t000001, 30347.t000002, 33111.t000002, 29739.t000107, 30462.t000001, 27567.t000003, 28226.t000049, 31086.t000001, 52611.t000001, 30076.t000187, 27431.t000001, 29866.t000004, 27464.t000003, 38207.t000001, 33429.t000001,
36395.t000001, 30779.t000002, 30217.t000002, 33748.t000002, 29999.t000011, 30561.t000003, 34554.t000001, 27918.t000003, 32539.t000001, 35386.t000002, 30068.t000158, 30147.t000550, 50021.t000001, 38705.t000002, 33053.t000002, 44650.t000002, 30128.t000087, 29611.t000013, 29999.t000006, 30827.t000001, 27645.t000002, 34714.t000002, 30170.t000547, 42326.t000002, 29381.t000003,
36054.t000001, 30116.t000016, 30170.t000245, 60395.t000001, 30183.t000022, 32815.t000002, 53398.t000001, 51430.t000002, 29900.t000088, 33554.t000002, 41782.t000001, 48992.t000002, 30076.t000225, 43949.t000002, 43638.t000001, 27708.t000001, 27839.t000003, 27708.t000002, 30020.t000013, 58455.t000001, 29801.t000016, 31187.t000002, 52098.t000001, 30054.t000009, 30146.t000112,
27472.t000021, 29836.t000004, 34092.t000002, 32887.t000001, 59950.t000001, 33605.t000001, 46263.t000001, 32604.t000001, 30048.t000011, 30607.t000001, 46951.t000001, 34092.t000001, 31556.t000002, 50227.t000002, 29804.t000064, 31630.t000001, 35197.t000001, 27473.t000001, 34518.t000001, 29726.t000176, 28554.t000004, 29701.t000030, 41315.t000001, 28944.t000004, 32102.t000001,
50332.t000001, 34235.t000001, 29644.t000015, 51543.t000001, 40048.t000001, 27586.t000002, 32480.t000002, 48232.t000001, 29742.t000078, 31507.t000001, 29804.t000061, 32832.t000001, 32171.t000001, 27466.t000001, 34013.t000002, 33821.t000002, 59152.t000001, 33376.t000001, 31379.t000002, 27983.t000006, 29929.t000089, 42000.t000001, 54885.t000002, 34931.t000001, 30483.t000002,
55135.t000001, 30169.t000304, 52703.t000002, 27608.t000001, 36053.t000001, 30481.t000001, 30853.t000001, 34577.t000002, 35002.t000002, 28003.t000004, 33761.t000002, 30561.t000001, 29221.t000001, 27452.t000001, 44932.t000001, 29739.t000170, 35041.t000001, 29842.t000052, 40709.t000001, 30850.t000001, 52997.t000001, 59257.t000001, 51329.t000001, 33108.t000001, 34225.t000001,
45030.t000001, 28156.t000002, 27798.t000018, 29648.t000039, 45147.t000001, 29738.t000004, 29031.t000002, 33591.t000001, 29869.t000005, 57956.t000002, 31331.t000001, 55721.t000002, 35031.t000001, 29983.t000168, 59152.t000002, 30597.t000003, 29648.t000020, 29196.t000003, 45505.t000001, 29827.t000118, 30098.t000039, 32992.t000001, 42326.t000001, 38420.t000001, 59570.t000001,
30131.t000365, 32885.t000002, 30726.t000002, 29983.t000009, 54425.t000001, 27924.t000002, 30190.t000581, 35853.t000001, 29805.t000037, 33907.t000002, 56923.t000001, 27628.t000003, 33526.t000002, 27659.t000002, 29095.t000001, 33454.t000002, 42964.t000001, 33210.t000002, 59552.t000001, 29756.t000033, 27812.t000001, 27960.t000002, 33960.t000001, 31618.t000002, 29719.t000017,
29801.t000036, 29132.t000001, 29292.t000001, 31063.t000001, 29680.t000001, 35088.t000002, 32146.t000002, 50883.t000001, 27444.t000002, 34920.t000003, 30162.t000005, 29582.t000012, 30054.t000027, 27380.t000005, 31846.t000001, 27923.t000004, 35628.t000001, 30169.t000150, 27653.t000002, 30206.t000013, 28768.t000002, 27883.t000005, 57280.t000001, 32027.t000001, 49728.t000001,
29838.t000087, 34837.t000001, 28658.t000001, 30190.t000042, 28532.t000002, 30169.t000041, 30170.t000091, 29851.t000141, 29772.t000001, 28493.t000002, 50131.t000001, 35867.t000001, 27431.t000007, 45552.t000001, 29983.t000091, 47378.t000001, 34899.t000001, 31062.t000001, 27521.t000001, 33060.t000001, 34330.t000001, 28334.t000002, 29661.t000039, 29379.t000001, 35203.t000001,
27715.t000006, 28403.t000001, 57372.t000001, 32670.t000001, 50447.t000001, 34522.t000002, 40411.t000002, 36685.t000001, 30138.t000138, 34299.t000001, 27823.t000001, 33804.t000001, 30170.t000535, 29784.t000003, 29760.t000007, 27958.t000002, 43325.t000001, 40142.t000003, 34522.t000003, 28966.t000009, 32152.t000002, 36421.t000002, 30170.t000318, 29238.t000002, 30858.t000001,
28334.t000004, 30073.t000038, 44932.t000002, 45896.t000001, 33956.t000002, 44515.t000001, 29801.t000130, 33034.t000003, 30147.t000703, 28201.t000001, 33371.t000001, 29854.t000044, 54814.t000001, 33799.t000002, 30352.t000002, 33092.t000003, 32414.t000001, 52913.t000001, 27423.t000001, 32151.t000002, 31422.t000002, 30663.t000001, 30190.t000002, 27924.t000003, 27851.t000003,
44777.t000001, 29826.t000007, 33231.t000002, 29451.t000003, 27472.t000020, 48030.t000001, 30138.t000007, 30190.t000329, 36940.t000002, 29060.t000002, 60170.t000001, 37861.t000001, 30068.t000007, 28108.t000005, 59176.t000002, 35805.t000002, 30725.t000002, 28092.t000004, 34079.t000001, 30073.t000109, 44090.t000002, 29820.t000049, 30099.t000065, 34589.t000001, 29736.t000007,
30332.t000002, 58944.t000001, 32492.t000002, 55046.t000001, 54988.t000001, 55592.t000001, 35102.t000002, 27616.t000002, 46781.t000001, 51636.t000002, 39351.t000001, 59380.t000002, 32855.t000002, 32049.t000001, 58778.t000001, 45572.t000002, 35316.t000001, 43183.t000002, 59806.t000002, 33569.t000002, 32159.t000001, 37731.t000001, 30174.t000527, 32143.t000001, 35932.t000001,
29785.t000028, 36666.t000001, 30633.t000002, 30003.t000005, 33100.t000001, 34589.t000002, 30170.t000410, 29929.t000090, 50826.t000002, 36395.t000002, 42365.t000001, 29726.t000055, 33034.t000001, 34120.t000001, 30076.t000083, 29609.t000002, 30131.t000068, 31973.t000002, 28920.t000002, 46106.t000001, 33698.t000001, 41713.t000001, 27518.t000003, 27751.t000010, 56517.t000001,
29634.t000095, 48640.t000001, 30169.t000022, 29031.t000003, 35193.t000001, 27839.t000004, 28323.t000002, 27810.t000009, 52297.t000001, 27472.t000010, 29848.t000096, 29340.t000001, 29176.t000002, 37861.t000002, 50507.t000001, 31102.t000001, 27823.t000002, 29625.t000019, 32382.t000002, 30190.t000340, 30169.t000143, 29100.t000007, 28964.t000002, 31409.t000003, 34574.t000001,
30170.t000516, 27674.t000001, 32909.t000002, 29815.t000013, 30170.t000668, 30005.t000042, 35880.t000002, 27906.t000001, 29889.t000097, 30737.t000001, 29994.t000004, 32480.t000001, 35878.t000002, 29804.t000072, 30200.t000006, 29598.t000014, 32909.t000001, 32152.t000001, 27482.t000007, 31543.t000001, 29758.t000027, 37768.t000002, 30169.t000223, 28505.t000001, 27672.t000001,
32226.t000002, 54814.t000002, 34122.t000001, 29844.t000042, 27851.t000002, 28201.t000002, 27668.t000003, 31627.t000001, 30068.t000119, 31877.t000001, 28333.t000030, 48361.t000002, 27930.t000002, 30147.t000213, 43144.t000002, 30844.t000001, 29683.t000001, 29647.t000019, 30773.t000002, 30189.t000025, 27497.t000002, 59334.t000002, 34880.t000001, 56647.t000002, 29601.t000015,
29728.t000032, 27916.t000002, 30190.t000546, 29950.t000021, 27798.t000011, 30093.t000003, 30128.t000463, 35209.t000003, 27914.t000009, 31270.t000001, 36431.t000001, 39284.t000002, 30589.t000001, 28069.t000003, 32930.t000001, 28368.t000002, 27766.t000006, 37864.t000002, 32244.t000004, 33297.t000003, 35800.t000002, 56315.t000002, 54223.t000001, 45655.t000001, 32823.t000001,
29931.t000007, 50720.t000001, 34658.t000003, 28949.t000002, 34921.t000002, 27839.t000002, 29897.t000009, 30190.t000336, 30179.t000010, 27472.t000011, 32450.t000001, 32152.t000003, 30598.t000002, 33566.t000002, 48072.t000001, 30170.t000038, 30147.t000435, 58861.t000001, 31926.t000001, 57604.t000001, 29682.t000024, 59948.t000001, 28815.t000002, 35401.t000001, 28591.t000001,
30892.t000001, 55879.t000001, 29196.t000002, 29956.t000005, 31457.t000001, 31725.t000001, 35464.t000001, 57980.t000001, 28815.t000004, 35149.t000001, 30114.t000014, 29726.t000022, 28660.t000004, 32739.t000001, 30170.t000550, 30804.t000001, 56517.t000002, 29927.t000020, 29912.t000060, 53916.t000001, 50227.t000001, 36209.t000001, 34120.t000002, 30217.t000006, 28644.t000011,
30174.t000220, 35094.t000001, 28152.t000014
